Target: DKK4
Organism: Homo sapiens
Evidence: text mining, prediction, high-throughput screens or automatic expansion of pathway diagrams; not curated as such by hand
Identifier: Q9UBT3
Protein name: Dickkopf-related protein 4

Text-mined or predicted regulation:
1. HNF4A (Hepatocyte nuclear factor 4-alpha) induces transcription of DKK4 [ExTRI; PMID 16077958]
2. MYOD1 (Myoblast determination protein 1) induces transcription of DKK4 [ExTRI; PMID 16077958]
3. Transcription factors without a cited paper, each regulates transcription of DKK4: CTCF [PAZAR, DoRothEA confidence D]